One subsystem of Path2Models BMID000000141970, a genome-scale metabolic model of Cryptosporidium hominis TU502: 2 reactions and 1 gene.
The model assigns no subsystems; reactions are grouped by the KEGG pathway of their KEGG reaction, so a group may be only a fragment of its pathway. Arrows are two-way because the pipeline did not curate directions.

- 15(S)-HPETE(1-) + 2 glutathione ⇌ glutathione disulfide(2-) + H2O + 15(S)-HETE(1-) in the intracellular. Glutathione: 15-HPETE oxidoreductase (EC 1.11.1.9), encoded by Chro.30063 [Chro_30063]. KEGG R07035.
- 2 glutathione + 5(S)-HPTE ⇌ glutathione disulfide(2-) + H2O + 5-hydroxy-6E,8Z,11Z,14Z-icosatetraenoate in the intracellular. Glutathione: 5-HPETE oxidoreductase (EC 1.11.1.9), encoded by Chro.30063 [Chro_30063]. KEGG R07034.

Subsystem: Arachidonic acid metabolism